Chorismate biosynthesis in Chryseobacterium oleae

Class: Metabolic intermediate biosynthesis. Proteins placed by automatic annotation (unreviewed entries).

Sub-pathway: chorismate from D-erythrose 4-phosphate and phosphoenolpyruvate
Step 3 of 7: 3-dehydroquinate dehydratase (EC 4.2.1.10). Genes: aroQ (SAMN05421594_2923, A0A1I4ZDY2)
  3-dehydroquinate = 3-dehydroshikimate + H2O [RHEA:21096]
Step 5 of 7: shikimate kinase (EC 2.7.1.71). Genes: aroK (SAMN05421594_4296, A0A1I5C5F6)
  shikimate + ATP = 3-phosphoshikimate + ADP + H(+) [RHEA:13121]
Step 6 of 7: 3-phosphoshikimate 1-carboxyvinyltransferase (EC 2.5.1.19). Genes: SAMN05421594_3533 (A0A1I5AEG4)
  3-phosphoshikimate + phosphoenolpyruvate = 5-O-(1-carboxyvinyl)-3-phosphoshikimate + phosphate [RHEA:21256]
Step 7 of 7: chorismate synthase (EC 4.2.3.5). Genes: aroC (SAMN05421594_1454, A0A1I4WQD1)
  5-O-(1-carboxyvinyl)-3-phosphoshikimate = chorismate + phosphate [RHEA:21020]
